Organism: Dongia mobilis. Proteins placed by automatic annotation (unreviewed entries).

Sub-pathway: FMN from riboflavin (ATP route)
Step 1 of 1: riboflavin kinase (EC 2.7.1.26); FAD synthase (EC 2.7.7.2). Genes: A8950_1488 (A0A4R6WW04)
  riboflavin + ATP = FMN + ADP + H(+) [RHEA:14357]
  FMN + ATP + H(+) = FAD + diphosphate [RHEA:17237]

Pathway: FMN biosynthesis (cofactor biosynthesis) in Dongia mobilis.
